Organism: Gillisella terrae. Proteins placed by automatic annotation (unreviewed entries).

Member: alpha,alpha-trehalose-phosphate synthase (UDP-forming) (EC 2.4.1.15). Genes: otsA (E6C51_19875, A0A4S3ZND0)
  D-glucose 6-phosphate + UDP-alpha-D-glucose = alpha,alpha-trehalose 6-phosphate + UDP + H(+) [RHEA:18889]
Member: trehalose-phosphatase (EC 3.1.3.12). Genes: otsB (E6C51_19870, A0A4V3W7E4)
  alpha,alpha-trehalose 6-phosphate + H2O = alpha,alpha-trehalose + phosphate [RHEA:23420]

Pathway: trehalose biosynthesis (glycan biosynthesis) in Gillisella terrae.
